Betaine biosynthesis via choline pathway in Paracoccus salipaludis

Class: Amine and polyamine biosynthesis. Proteins placed by automatic annotation (unreviewed entries).

Other members. Genes: betI (CK240_03095, A0A2A2GL17)
